Lysine degradation - Microbacterium oleivorans
KEGG pathway moo00310
Organism: Microbacterium oleivorans (Prokaryotes > Bacteria > Actinomycetota > Microbacterium)
The steps and any description are KEGG's general ones. This genome's genes are matched to them by orthology.
Class: Metabolism > Amino acid metabolism

[Reactions]
* 5-Aminopentanoate <=> 5-Oxopentanoate. 5-Aminopentanoate + 2-Oxoglutarate <=> 5-Oxopentanoate + L-Glutamate (R02274, EC 2.6.1.48). Catalysed by 4-aminobutyrate aminotransferase / (S)-3-amino-2-methylpropionate transaminase / 5-aminovalerate transaminase: gabT (BWL13_00678).
* 5-Oxopentanoate <=> Glutarate. 5-Oxopentanoate + NAD+ + H2O <=> Glutarate + NADH + H+ (R02401, EC 1.2.1.20). Catalysed by succinate-semialdehyde dehydrogenase / glutarate-semialdehyde dehydrogenase: sad_1 (BWL13_00683), sad_2 (BWL13_00684).
* Glutaryl-CoA => Crotonoyl-CoA. Glutaryl-CoA + Electron-transferring flavoprotein <=> Crotonoyl-CoA + Reduced electron-transferring flavoprotein + CO2 (R02488, EC 1.3.8.6). Catalysed by glutaryl-CoA dehydrogenase: BWL13_02366.
* Crotonoyl-CoA => (S)-3-Hydroxybutanoyl-CoA. (S)-3-Hydroxybutanoyl-CoA <=> Crotonoyl-CoA + H2O (R03026, EC 4.2.1.17). Catalysed by enoyl-CoA hydratase: echA8_1 (BWL13_02550).
* Acetoacetyl-CoA => Acetyl-CoA. 2 Acetyl-CoA <=> CoA + Acetoacetyl-CoA (R00238, EC 2.3.1.9). Catalysed by acetyl-CoA C-acetyltransferase: BWL13_01591, bktB (BWL13_02552).
* Enzyme N6-(dihydrolipoyl)lysine => Enzyme N6-(lipoyl)lysine. Enzyme N6-(dihydrolipoyl)lysine + NAD+ <=> Enzyme N6-(lipoyl)lysine + NADH + H+ (R07618, EC 1.8.1.4). Catalysed by dihydrolipoyl dehydrogenase: lpdC (BWL13_01020), pdhD (BWL13_01322).
* L-Hydroxylysine => 5-Phosphooxy-L-lysine. GTP + L-Hydroxylysine <=> GDP + 5-Phosphooxy-L-lysine (R03378, EC 2.7.1.81). Catalysed by hydroxylysine kinase: srkA (BWL13_02888).
